AMP biosynthesis via de novo pathway in Algoriphagus yeomjeoni

Class: Purine metabolism. Proteins placed by automatic annotation (unreviewed entries).

Sub-pathway: AMP from IMP
Step 1 of 2: adenylosuccinate synthase (EC 6.3.4.4). Genes: purA (LV83_02271, A0A327PDA8)
  IMP + L-aspartate + GTP = N(6)-(1,2-dicarboxyethyl)-AMP + GDP + phosphate + 2 H(+) [RHEA:15753]
Step 2 of 2: adenylosuccinate lyase (EC 4.3.2.2). Genes: LV83_02801 (A0A327PA81)
  (2S)-2-[5-amino-1-(5-phospho-beta-D-ribosyl)imidazole-4-carboxamido]succinate = 5-amino-1-(5-phospho-beta-D-ribosyl)imidazole-4-carboxamide + fumarate [RHEA:23920]
  N(6)-(1,2-dicarboxyethyl)-AMP = fumarate + AMP [RHEA:16853]
